Coenzyme metabolism > thiamine pyrophosphate biosynthesis > thiazole biosynthesis > hydoxyethylthiazole kinase
Trochodendron aralioides, MapMan bin assignment (PLAZA 5.0)

Identifier: 7.2.2.2
Parent bin: Coenzyme metabolism > thiamine pyrophosphate biosynthesis > thiazole biosynthesis

Genes assigned to this bin (1):
- TAR636G1307
